EMBL GEMs Anaerovirgula multivorans SCA: Transport, Outer Membrane
Organism: Anaerovirgula multivorans SCA
9 reactions and 3 genes.
The model file names no subsystems; reactions are grouped by the subsystem or pathway that their identifiers have in BiGG, VMH, KEGG or MetaCyc, so a group may be only a fragment of its pathway.

1. Ketogluconate transport via diffusion  extracellular to periplasm
   2-Dehydro-D-gluconate [extracellular space] <-> 2-Dehydro-D-gluconate [periplasm]

2. 3-methylbutanoic acid transport via diffusion (extracellular to periplasm)
   3-Methylbutanoic acid [extracellular space] <-> 3-Methylbutanoic acid [periplasm]
   Genes: WP_089281069.1 or WP_089282149.1

3. Butanol transport via diffusion (extracellular to periplasm)
   Butanol [extracellular space] <-> Butanol [periplasm]
   Genes: WP_089281069.1 or WP_089282149.1

4. Guanine transport via diffusion (extracellular to periplasm)
   Guanine [extracellular space] <-> Guanine [periplasm]
   Genes: WP_089281069.1 or WP_089282149.1

5. 4-hydroxyphenylacetate transport via diffusion (extracellular to periplasm)
   4-Hydroxyphenylacetate [extracellular space] <-> 4-Hydroxyphenylacetate [periplasm]
   Genes: WP_089281406.1

6. Oxalate:Formate antiporter (extracellular to periplasm)
   Oxalate [extracellular space] <-> Oxalate [periplasm]
   Genes: WP_089281069.1 or WP_089282149.1

7. Protoheme transport irreversible out via diffusion (periplasm to extracellular)
   Protoheme [periplasm] -> Protoheme [extracellular space]

8. Salmochelin S4 Fe III transport via ton system extracellular
   H+ [periplasm] + Salmochelin-S4-Fe-III [extracellular space] -> H+ [cytosol] + Salmochelin-S4-Fe-III [periplasm]

9. Toluene  outer membrane porin transport
   Toluene [extracellular space] <-> Toluene [periplasm]
   Genes: WP_089281069.1 or WP_089282149.1